One subsystem of 2690837.3 (emmamglass/ProbioticsAndWomensHealth), a genome-scale metabolic model of Eggerthella guodeyinii: 6 reactions and 9 genes.
The model file names no subsystems; reactions are grouped by the subsystem or pathway that their identifiers have in BiGG, VMH, KEGG or MetaCyc, so a group may be only a fragment of its pathway.
Gene identifiers with a prefix, such as msd:MYSTI_03761, appear to be sequence matches in KEGG and can belong to other species.

1. 2,3-Dihydroxybenzoate carboxy-lyase, EC 4.1.1.46
   2,3-Dihydroxybenzoate + H+ => Catechol + CO2  (cytosol)
   Genes: msd:MYSTI_03761

2. rxn03864, EC 1.1.1.-
   2-Hydroxycyclohexane-1-carboxyl-CoA + NAD => 2-Oxocyclohexane-1-carbonyl-CoA + NADH + H+  (cytosol)
   Genes: amn:RAM_19445

3. rxn03896, EC 6.2.1.-
   Hexahydrobenzoic acid + ATP + CoA => Cyclohexane-1-carboxyl-CoA + PPi + AMP + H+  (cytosol)
   Genes: brk:CWS35_25010

4. 4-Carboxymuconolactone carboxy-lyase, EC 4.1.1.44
   4-Carboxymuconolactone + H+ => 3-oxoadipate-enol-lactone + CO2  (cytosol)
   Genes: arf:AR1Y2_2158 or vbc:C5Q97_18630 or rsc:RCFBP_11121 or ele:Elen_0170

5. 4-oxalocrotonate tautomerase, EC 5.3.2.-, 5.3.2.6
   2-Hydroxymuconate <=> 4-Oxalocrotonate  (cytosol)
   Genes: pary:A4V02_01995

6. 2-Hydroxymuconate-Semialdehyde Formylhydrolase, EC 3.7.1.9
   2-Hydroxymuconic semialdehyde + H2O => Formate + H+ + Oxopent-4-enoate  (cytosol)
   Genes: bts:Btus_0963

Subsystem: Benzoate degradation